Organism: Microbulbifer agarilyticus. Proteins placed by automatic annotation (unreviewed entries).

Member: 5-amino-6-(D-ribitylamino)uracil--L-tyrosine 4-hydroxyphenyl transferase (EC 2.5.1.147); 7,8-didemethyl-8-hydroxy-5-deazariboflavin synthase (EC 4.3.1.32). Genes: fbiC (Mag101_11125, A0A1Q2M5X7)
  5-amino-6-(D-ribitylamino)uracil + L-tyrosine + S-adenosyl-L-methionine = 5-amino-5-(4-hydroxybenzyl)-6-(D-ribitylimino)-5,6-dihydrouracil + 2-iminoacetate + 5'-deoxyadenosine + L-methionine + H(+) [RHEA:55200]
  5-amino-5-(4-hydroxybenzyl)-6-(D-ribitylimino)-5,6-dihydrouracil + S-adenosyl-L-methionine = 7,8-didemethyl-8-hydroxy-5-deazariboflavin + 5'-deoxyadenosine + L-methionine + NH4(+) + H(+) [RHEA:55204]

Pathway: coenzyme F0 biosynthesis (cofactor biosynthesis) in Microbulbifer agarilyticus.
